Protoheme biosynthesis in Vreelandella azerica

Class: Porphyrin-containing compound metabolism. Proteins placed by automatic annotation (unreviewed entries).

Sub-pathway: protoheme from protoporphyrin-IX
Step 1 of 1: protoporphyrin ferrochelatase (EC 4.98.1.1); coproporphyrin ferrochelatase (EC 4.99.1.9). Genes: hemH (HLB35_01205, A0A7Y3TVY5)
  heme b + 2 H(+) = protoporphyrin IX + Fe(2+) [RHEA:22584]
  Fe-coproporphyrin III + 2 H(+) = coproporphyrin III + Fe(2+) [RHEA:49572]

Not placed at a step:
Other members. Genes: HLB35_13835 (A0A7Y3TYZ0)
